Organism: Zostera marina
Source: MapMan bin assignment (PLAZA 5.0)

Subunit beta (1):
Zosma70g00110

Subunit gamma (1):
Zosma03g22800

Subunit delta (1):
Zosma03g30780

Subunit epsilon (1):
Zosma70g00100

MapMan bin: Photosynthesis > photophosphorylation > ATP synthase complex > peripheral CF1 subcomplex
Identifier: 1.1.9.2
Parent bin: Photosynthesis > photophosphorylation > ATP synthase complex
Child terms with annotated genes: Photosynthesis > photophosphorylation > ATP synthase complex > peripheral CF1 subcomplex > subunit beta (1); Photosynthesis > photophosphorylation > ATP synthase complex > peripheral CF1 subcomplex > subunit gamma (1); Photosynthesis > photophosphorylation > ATP synthase complex > peripheral CF1 subcomplex > subunit delta (1); Photosynthesis > photophosphorylation > ATP synthase complex > peripheral CF1 subcomplex > subunit epsilon (1)
